A KEGG organism pathway
Organism: Deinococcus grandis (Prokaryotes > Bacteria > Deinococcota > Deinococcus)
The steps and any description are KEGG's general ones. This genome's genes are matched to them by orthology.

[Reactions]
* 7-Methyl-3-oxo-6-octenoyl-CoA => 5-Methylhex-4-enoyl-CoA. 7-Methyl-3-oxo-6-octenoyl-CoA + CoA <=> 5-Methylhex-4-enoyl-CoA + Acetyl-CoA (R08091, EC 2.3.1.16). Catalysed by acetyl-CoA acyltransferase: DEGR_12110, DEGR_22930.
* 5-Methyl-3-oxo-4-hexenoyl-CoA => 3-Methylcrotonyl-CoA. 5-Methyl-3-oxo-4-hexenoyl-CoA + CoA <=> 3-Methylcrotonyl-CoA + Acetyl-CoA (R08095, EC 2.3.1.16). Catalysed by acetyl-CoA acyltransferase: DEGR_12110, DEGR_22930.

This pathway is Pinene, camphor and geraniol degradation - Deinococcus grandis.
KEGG pathway dga00907
Class: Metabolism > Metabolism of terpenoids and polyketides
